Organism: Hydrogenophaga crocea. Proteins placed by automatic annotation (unreviewed entries).

Member: aconitate hydratase (EC 4.2.1.3); 2-methylisocitrate dehydratase (EC 4.2.1.99). Genes: acnB (G9Q37_02240, A0A6G8ICW6)
  citrate = D-threo-isocitrate [RHEA:10336]
  (2S,3R)-3-hydroxybutane-1,2,3-tricarboxylate = 2-methyl-cis-aconitate + H2O [RHEA:17941]

Pathway: propanoate degradation (organic acid metabolism) in Hydrogenophaga crocea.
